Protein biosynthesis > ribosome biogenesis > large ribosomal subunit (LSU) > LSU processome > pre-60S ribosomal subunit nuclear assembly > assembly factor (NLE)
Vanilla planifolia, MapMan bin assignment (PLAZA 5.0)

Identifier: 17.1.2.2.1.12
Parent bin: Protein biosynthesis > ribosome biogenesis > large ribosomal subunit (LSU) > LSU processome > pre-60S ribosomal subunit nuclear assembly

Genes assigned to this bin (1):
- HPP92_026819
